Organism: Mus musculus
Source: Rat Genome Database disease ontology annotations
Evidence codes: ISO sequence orthology

Genes annotated directly (1):
- Sh3tc2 (SH3 domain and tetratricopeptide repeats 2): ISO from OMIM; ISO from ClinVar PMID:14574644

Disease: Mononeuropathy of the Median Nerve, Mild
Identifier: DOID:9005946
Synonyms: CARPAL TUNNEL SYNDROME, SUSCEPTIBILITY TO; MNMN
Parent terms: is a mononeuropathy
